Organism: Chlamydomonas reinhardtii
Source: MapMan bin assignment (MapMan 3, JGI v5.5)

Type (1):
- CHLRE_02g087900v5 (uncharacterized protein)

Type 2;protein (1):
CHLRE_02g097500v5

MapMan bin: signalling > MAP kinases;signalling > receptor kinases > leucine rich repeat VIII
Parent bin: signalling > MAP kinases;signalling > receptor kinases
Child terms with annotated genes: signalling > MAP kinases;signalling > receptor kinases > leucine rich repeat VIII > type 2;signalling (1); signalling > MAP kinases;signalling > receptor kinases > leucine rich repeat VIII > type 2;protein (1)
